L-methionine biosynthesis via salvage pathway in Faecalicatena contorta

Class: Amino-acid biosynthesis. Proteins placed by automatic annotation (unreviewed entries).

Sub-pathway: L-methionine from S-methyl-5-thio-alpha-D-ribose 1-phosphate
Step 1 of 6: S-methyl-5-thioribose-1-phosphate isomerase (EC 5.3.1.23). Genes: mtnA (SAMN05216529_11816, A0A316ACL4)
  5-(methylsulfanyl)-alpha-D-ribose 1-phosphate = 5-(methylsulfanyl)-D-ribulose 1-phosphate [RHEA:19989]
